Pyrimidine salvage in Pseudoprevotella muciniphila E39

Genome GCF_003265305.2 (Bacteroidota); 6 of 11 orthologous groups present.

- Cdd, Cytidine deaminase (COG0295; EC 3.5.4.5): C7Y71_RS11385 (WP_111899079.1, 163 aa)
  (1) cytidine + H2O + H(+) = uridine + NH4(+). (2) 2'-deoxycytidine + H2O + H(+) = 2'-deoxyuridine + NH4(+)
- Upp, Uracil phosphoribosyltransferase (COG0035; EC 2.4.2.9): C7Y71_RS06215 (WP_111899039.1, 217 aa)
  UMP + diphosphate = 5-phospho-alpha-D-ribose 1-diphosphate + uracil
- Udk, Uridine kinase (COG0572; EC 2.7.1.48): C7Y71_RS00760 (WP_111898735.1, 206 aa), C7Y71_RS07985 (WP_111898043.1, 554 aa)
  (1) uridine + ATP = UMP + ADP + H(+). (2) cytidine + ATP = CMP + ADP + H(+)
- NrdA, Ribonucleotide reductase alpha subunit (COG0209; EC 1.17.4.1): C7Y71_RS10870 (WP_111898840.1, 851 aa)
  a 2'-deoxyribonucleoside 5'-diphosphate + [thioredoxin]-disulfide + H2O = a ribonucleoside 5'-diphosphate + [thioredoxin]-dithiol
- Tdk, Thymidine kinase (COG1435; EC 2.7.1.21): C7Y71_RS05650 (WP_111897410.1, 202 aa)
  thymidine + ATP = dTMP + ADP + H(+)
- Udp, Uridine phosphorylase (COG2820; EC 2.4.2.3): C7Y71_RS01215 (WP_111897869.1, 292 aa), C7Y71_RS03450 (WP_111898551.1, 258 aa), C7Y71_RS09045 (WP_226943436.1, 120 aa)
  uridine + phosphate = alpha-D-ribose 1-phosphate + uracil
Not found in this genome: SsnA (COG0402), PyrR (COG2065), DeoA (COG0213), NrdB (COG0208), URH1 (COG1957)
